Organism: Streptomyces hainanensis. Proteins placed by automatic annotation (unreviewed entries).

Member: maltokinase (EC 2.7.1.175). Genes: E1283_19590 (A0A4R4TEF1), E1283_00485 (A0A4R4TUG3)
  D-maltose + ATP = alpha-maltose 1-phosphate + ADP + H(+) [RHEA:31915]
Other members. Genes: glgB (E1283_00480, A0A4V2Y4H6)

Pathway: glycogen biosynthesis (glycan biosynthesis) in Streptomyces hainanensis.
